# Cpsf3
Organism: Rattus norvegicus (translated from human by orthology)
Identifier: A0A8I5ZTR8

Regulation collected from pathway and interaction resources:
Cdc73 activates Cpsf3 [SPIKE; PMID 19136632]
Signalling regulators without a cited paper, each activates Cpsf3: A0A8I5XWH8, A6HNU3, A6J0D1, A6J711, A6K571, Aaas, Cstf1, Cstf2, Nup188, Nup205, Nup210, Nup214, Nup35, Nup43, Nup50, Nup85, Nup88, Nup93, Nup98, Pabpn1, Pik3c3, Seh1l, Tpr [Wang]
Binding partners, no direction known: Cpsf1 [HINT, Wang; PMID 26496610, 35177536]; Cpsf2 [HINT, Wang; PMID 18688255, 26496610, 32029631, 33961781, 35177536]; Papola [HPRD, Wang; PMID 8302877]; Wwox [DOMINO, SPIKE; PMID 16055720]